# Taurine and hypotaurine metabolism - Nocardia cyriacigeorgica
KEGG pathway ncy00430
Organism: Nocardia cyriacigeorgica (Prokaryotes > Bacteria > Actinomycetota > Nocardia)
Genes are placed on KEGG's reference pathway by orthology. The organism may not use every step.
Class: Metabolism > Metabolism of other amino acids

[Phosphate acetyltransferase-acetate kinase pathway, acetyl-CoA => acetate (module M00579, complete in this genome)]
1. Acetyl-CoA <=> Acetyl phosphate. Acetyl-CoA + Orthophosphate <=> CoA + Acetyl phosphate (R00230, EC 2.3.1.8). Catalysed by phosphate acetyltransferase: pta (NOCYR_5191).
2. Acetyl phosphate <=> Acetate. ATP + Acetate <=> ADP + Acetyl phosphate (R00315, EC 2.7.2.1). Catalysed by acetate kinase: ackA (NOCYR_5190).

[Further reactions]
- L-Glutamate => 2-Oxoglutarate. L-Glutamate + NAD+ + H2O <=> 2-Oxoglutarate + Ammonia + NADH + H+ (R00243, EC 1.4.1.2). Catalysed by glutamate dehydrogenase: NOCYR_0204, gudB (NOCYR_1317), NOCYR_1380.
- Taurine => 5-L-Glutamyl-taurine. (5-L-Glutamyl)-peptide + Taurine <=> Peptide + 5-L-Glutamyl-taurine (R01687, EC 2.3.2.2). Catalysed by gamma-glutamyltranspeptidase / glutathione hydrolase: NOCYR_3483.
- L-Alanine <=> Pyruvate. L-Alanine + NAD+ + H2O <=> Pyruvate + Ammonia + NADH + H+ (R00396, EC 1.4.1.1). Catalysed by alanine dehydrogenase: ald (NOCYR_1677).

[Modules complete in this genome]
- Phosphate acetyltransferase-acetate kinase pathway, acetyl-CoA => acetate (M00579)
